Organism: Haemonchus contortus. Proteins placed by automatic annotation (unreviewed entries).

Member: purine-nucleoside phosphorylase (EC 2.4.2.1). Genes: A0A7I4YMZ7
  inosine + phosphate = alpha-D-ribose 1-phosphate + hypoxanthine [RHEA:27646]
  guanosine + phosphate = alpha-D-ribose 1-phosphate + guanine [RHEA:13233]
  2'-deoxyinosine + phosphate = 2-deoxy-alpha-D-ribose 1-phosphate + hypoxanthine [RHEA:27750]
  2'-deoxyguanosine + phosphate = 2-deoxy-alpha-D-ribose 1-phosphate + guanine [RHEA:27738]

Pathway: purine nucleoside salvage (purine metabolism) in Haemonchus contortus.
